Synthesis of PIPs at the late endosome membrane

Organism: Drosophila melanogaster
Source: Reactome R-DME-1660517; GO: phosphatidylinositol biosynthetic process (GO:0006661)

Inferred computationally, by protein orthology, from the curated human pathway; names of forms and residue numbers follow that pathway's proteins.

PMID: 17556371, 18950639, 17651088, 10805725, 18524850, 11733541

Part of: PI Metabolism

Steps, following the curated links (steps without a link are placed after those that make their inputs):

1. PI3P is dephosphorylated to PI by MTM proteins at the late endosome membrane
Inputs: PI3P [late endosome membrane] + H2O [cytosol]
Outputs: PI [late endosome membrane] + Pi [cytosol]
Enzyme or catalyst: MTM(3) [cytosol], phosphatidylinositol-3-phosphate phosphatase activity (EC 3.1.3.64)
Where:
  PI3P = 1-phosphatidyl-1D-myo-inositol 3-phosphate(3-)
  PI = 1-phosphatidyl-1D-myo-inositol(1-)
  MTM(3) = any of MTM1, MTMR2, MTMR4 (CG3632), MTMR7 (Mtmr6)
PMID: 16787938, 12890864, 14660569, 14722070, 17651088, 11733541, 18524850
Followed by: step 2

2. PI is phosphorylated to PI3P by PIK3C2A/3 at the late endosome membrane
Inputs: ATP [cytosol] + PI [late endosome membrane]
Outputs: PI3P [late endosome membrane] + ADP [cytosol]
Enzyme or catalyst: PIK3C2A/3 [cytosol], 1-phosphatidylinositol-3-kinase activity (EC 2.7.1.137)
Where:
  PIK3C2A/3 = any of PIK3C3:Mn2+:PIK3R4:Mn2+, PIK3C2A:Ca2+/Mg2+
  PIK3C3:Mn2+:PIK3R4:Mn2+ = complex of PIK3R4:Mn2+, PIK3C3:Mn2+
  PIK3R4:Mn2+ = complex of Mn2+, Vps15
  PIK3C3:Mn2+ = complex of Mn2+, Pi3K59F
  PIK3C2A:Ca2+/Mg2+ = complex of Ca2+/Mg2+, Pi3K68D(2-1686)
  Ca2+/Mg2+ = any of Ca2+, Mg2+
PMID: 8999962, 10805725, 17651088, 7628435, 10766823
Followed by: step 1

3. PI(3,5)P2 is dephosphorylated to PI5P by MTM proteins at the late endosome membrane
Inputs: H2O [cytosol] + PI(3,5)P2 [late endosome membrane]
Outputs: PI5P [late endosome membrane] + Pi [cytosol]
Enzyme or catalyst: MTM(3) [cytosol], phosphatidylinositol-3,5-bisphosphate 3-phosphatase activity (EC 3.1.3.95)
Where:
  PI(3,5)P2 = 1-phosphatidyl-1D-myo-inositol 3,5-bisphosphate(5-)
  PI5P = 1-phosphatidyl-1D-myo-inositol 5-phosphate(3-)
PMID: 16787938, 12890864, 14660569, 14722070, 17651088, 18524850

Genes (6): CG3632, Mtmr6, Pi3K59F, Pi3K68D, Vps15, mtm